Tetrahydrofolate biosynthesis in Streptomyces calvus

Class: Cofactor biosynthesis. Proteins placed by automatic annotation (unreviewed entries).

Sub-pathway: 2-amino-4-hydroxy-6-hydroxymethyl-7,8-dihydropteridine diphosphate from 7,8-dihydroneopterin triphosphate
Step 3 of 4: dihydroneopterin aldolase (EC 4.1.2.25). Genes: folB (CD934_16915, A0A514JS59)
  7,8-dihydroneopterin = 6-hydroxymethyl-7,8-dihydropterin + glycolaldehyde [RHEA:10540]
Step 4 of 4: 2-amino-4-hydroxy-6-hydroxymethyldihydropteridine diphosphokinase (EC 2.7.6.3). Genes: folK (CD934_16910, A0A514JS62)
  6-hydroxymethyl-7,8-dihydropterin + ATP = (7,8-dihydropterin-6-yl)methyl diphosphate + AMP + H(+) [RHEA:11412]

Sub-pathway: 7,8-dihydrofolate from 2-amino-4-hydroxy-6-hydroxymethyl-7,8-dihydropteridine diphosphate and 4-aminobenzoate
Step 1 of 2: dihydropteroate synthase (EC 2.5.1.15). Genes: folP (CD934_16925, A0A514JS61)
  (7,8-dihydropterin-6-yl)methyl diphosphate + 4-aminobenzoate = 7,8-dihydropteroate + diphosphate [RHEA:19949]

Not placed at a step:
Other members. Genes: folP (CD934_11205, A0A514JPE8)
